A KEGG organism pathway
Organism: Streptomyces violaceoruber (Prokaryotes > Bacteria > Actinomycetota > Streptomyces)
Projected from a reference pathway through KEGG orthologs, so not all of it need apply to this organism.

Reaction sequence 1
Step 1: L-Ornithine <=> L-Glutamate 5-semialdehyde. L-Ornithine + 2-Oxoglutarate <=> L-Glutamate 5-semialdehyde + L-Glutamate (R00667, EC 2.6.1.13). Catalysed by ornithine--oxo-acid transaminase: B1H20_22410, B1H20_31615.
Step 2: L-Glutamate 5-semialdehyde <=> (S)-1-Pyrroline-5-carboxylate. L-Glutamate 5-semialdehyde <=> (S)-1-Pyrroline-5-carboxylate + H2O (R03314). Non-enzymatic.
Step 3: (S)-1-Pyrroline-5-carboxylate <=> L-Proline. L-Proline + NAD+ <=> (S)-1-Pyrroline-5-carboxylate + NADH + H+ (R01248, EC 1.5.1.2). Catalysed by pyrroline-5-carboxylate reductase: B1H20_17950, B1H20_19995. Alternatively: L-Proline + NADP+ <=> (S)-1-Pyrroline-5-carboxylate + NADPH + H+ (R01251, EC 1.5.1.2). Catalysed by pyrroline-5-carboxylate reductase: B1H20_17950, B1H20_19995.
Step 4: L-Proline => (S)-1-Pyrroline-5-carboxylate. L-Proline + Quinone <=> (S)-1-Pyrroline-5-carboxylate + Hydroquinone (R01253, EC 1.5.5.2). Catalysed by proline dehydrogenase: B1H20_26080.

Reaction sequence 2
Step 1: L-Glutamate => L-Glutamyl 5-phosphate. ATP + L-Glutamate <=> ADP + L-Glutamyl 5-phosphate (R00239, EC 2.7.2.11). Catalysed by glutamate 5-kinase: B1H20_09970.
Step 2: L-Glutamyl 5-phosphate => L-Glutamate 5-semialdehyde. L-Glutamate 5-semialdehyde + Orthophosphate + NADP+ <=> L-Glutamyl 5-phosphate + NADPH + H+ (R03313, EC 1.2.1.41). Catalysed by glutamate-5-semialdehyde dehydrogenase: B1H20_09960.
Step 3: L-Glutamate 5-semialdehyde <=> (S)-1-Pyrroline-5-carboxylate. L-Glutamate 5-semialdehyde <=> (S)-1-Pyrroline-5-carboxylate + H2O (R03314). Non-enzymatic.
Step 4: (S)-1-Pyrroline-5-carboxylate <=> L-Proline. Reaction R01251 (B1H20_17950, B1H20_19995), as in step 3 of reaction sequence 1.

Reaction sequence 3 (genes listed for only part of it)
Step 1: L-Arginine => L-Ornithine. L-Arginine + H2O <=> L-Ornithine + Urea (R00551, EC 3.5.3.1). Catalysed by arginase: B1H20_30505. Alternatively: L-Arginine + 2 H2O <=> L-Ornithine + CO2 + 2 Ammonia (R13308, EC 3.5.3.27). Catalysed by arginine dihydrolase: B1H20_08265, B1H20_32650.
Step 2: L-Ornithine => Putrescine. Reaction R00670. No gene is listed for this step.

Reaction sequence 4 (genes listed for only part of it)
Step 1: L-Arginine => Agmatine. L-Arginine <=> Agmatine + CO2 (R00566, EC 4.1.1.19). Catalysed by arginine decarboxylase: B1H20_02755.
Step 2: Agmatine => Putrescine. Reaction R01157. No gene is listed for this step.
Step 3: New starting compound: S-Adenosyl-L-methionine => S-Adenosylmethioninamine. Reaction R00178. No gene is listed for this step.
Step 4: S-Adenosylmethioninamine + Putrescine => Spermidine. S-Adenosylmethioninamine + Putrescine <=> 5'-Methylthioadenosine + Spermidine (R01920, EC 2.5.1.16). Catalysed by spermidine synthase: B1H20_15665.

Further reactions
  N4-Acetylaminobutanal => 4-Acetamidobutanoate. N4-Acetylaminobutanal + NAD+ + H2O <=> 4-Acetamidobutanoate + NADH + H+ (R05050, EC 1.2.1.3). Catalysed by aldehyde dehydrogenase (NAD+): B1H20_04245, B1H20_05500, B1H20_08530, B1H20_19620, B1H20_22910.
  L-Glutamate 5-semialdehyde => L-Glutamate. L-Glutamate 5-semialdehyde + NADP+ + H2O <=> L-Glutamate + NADPH + H+ (R13148, EC 1.2.1.88). Catalysed by 1-pyrroline-5-carboxylate dehydrogenase: B1H20_26085.
  4-Guanidinobutanamide => 4-Guanidinobutanoate. 4-Guanidinobutanamide + H2O <=> 4-Guanidinobutanoate + Ammonia (R03180, EC 3.5.1.4). Catalysed by amidase: B1H20_02780, B1H20_18905, B1H20_23890, B1H20_28340, B1H20_30070.
  Agmatine => N-Carbamoylputrescine. Agmatine + H2O <=> N-Carbamoylputrescine + Ammonia (R01416, EC 3.5.3.12). Catalysed by agmatine deiminase: B1H20_08970, B1H20_26120.
  4-Aminobutyraldehyde => 4-Aminobutanoate. 4-Aminobutyraldehyde + NADP+ + H2O <=> 4-Aminobutanoate + NADPH + H+ (R01986, EC 1.2.1.3). Catalysed by aldehyde dehydrogenase (NAD+): B1H20_04245, B1H20_05500, B1H20_08530, B1H20_19620, B1H20_22910.
  4-Aminobutyraldehyde => 4-Aminobutanoate. 4-Aminobutyraldehyde + NAD+ + H2O <=> 4-Aminobutanoate + NADH + H+ (R02549, EC 1.2.1.3). Catalysed by aldehyde dehydrogenase (NAD+): B1H20_04245, B1H20_05500, B1H20_08530, B1H20_19620, B1H20_22910.
  Putrescine => N-Acetylputrescine. Acetyl-CoA + Putrescine <=> CoA + N-Acetylputrescine (R01154, EC 2.3.1.57). Catalysed by diamine N-acetyltransferase: B1H20_05450, B1H20_13200.
  Creatinine => N-Methylhydantoin. Creatinine + H2O <=> N-Methylhydantoin + Ammonia (R02922, EC 3.5.4.21). Catalysed by cytosine/creatinine deaminase: B1H20_21485.
  L-Glutamate 5-semialdehyde => L-Glutamate. L-Glutamate 5-semialdehyde + NAD+ + H2O <=> L-Glutamate + NADH + H+ (R00245, EC 1.2.1.88). Catalysed by 1-pyrroline-5-carboxylate dehydrogenase: B1H20_26085.
  (S)-1-Pyrroline-5-carboxylate => L-Glutamate. (S)-1-Pyrroline-5-carboxylate + NAD+ + 2 H2O <=> L-Glutamate + NADH + H+ (R00707, EC 1.2.1.88). Catalysed by 1-pyrroline-5-carboxylate dehydrogenase: B1H20_26085.
  L-1-Pyrroline-3-hydroxy-5-carboxylate => Hydroxyproline. Hydroxyproline + NAD+ <=> L-1-Pyrroline-3-hydroxy-5-carboxylate + NADH + H+ (R03291, EC 1.5.1.2). Catalysed by pyrroline-5-carboxylate reductase: B1H20_17950, B1H20_19995.
  L-1-Pyrroline-3-hydroxy-5-carboxylate => Hydroxyproline. Hydroxyproline + NADP+ <=> L-1-Pyrroline-3-hydroxy-5-carboxylate + NADPH + H+ (R03293, EC 1.5.1.2). Catalysed by pyrroline-5-carboxylate reductase: B1H20_17950, B1H20_19995.
  L-4-Hydroxyglutamate semialdehyde => L-erythro-4-Hydroxyglutamate. L-erythro-4-Hydroxyglutamate + NADH + H+ <=> L-4-Hydroxyglutamate semialdehyde + NAD+ + H2O (R05051, EC 1.2.1.88). Catalysed by 1-pyrroline-5-carboxylate dehydrogenase: B1H20_26085.
  L-erythro-4-Hydroxyglutamate => (4R)-4-Hydroxy-2-oxoglutarate. L-erythro-4-Hydroxyglutamate + 2-Oxoglutarate <=> (4R)-4-Hydroxy-2-oxoglutarate + L-Glutamate (R05052, EC 2.6.1.1). Catalysed by aspartate aminotransferase: B1H20_21535.
  L-1-Pyrroline-3-hydroxy-5-carboxylate => L-erythro-4-Hydroxyglutamate. L-1-Pyrroline-3-hydroxy-5-carboxylate + NAD+ + 2 H2O <=> L-erythro-4-Hydroxyglutamate + NADH + H+ (R04444, EC 1.2.1.88). Catalysed by 1-pyrroline-5-carboxylate dehydrogenase: B1H20_26085.
  L-1-Pyrroline-3-hydroxy-5-carboxylate => L-erythro-4-Hydroxyglutamate. L-1-Pyrroline-3-hydroxy-5-carboxylate + NADP+ + 2 H2O <=> L-erythro-4-Hydroxyglutamate + NADPH + H+ (R04445, EC 1.2.1.88). Catalysed by 1-pyrroline-5-carboxylate dehydrogenase: B1H20_26085.
  L-Proline <=> D-Proline (R01255, EC 5.1.1.4). Catalysed by proline racemase: B1H20_27900, B1H20_27905.
  D-Proline => 1-Pyrroline-2-carboxylate. D-Proline + Oxygen <=> 1-Pyrroline-2-carboxylate + Hydrogen peroxide (R02894, EC 1.4.3.3). Catalysed by D-amino-acid oxidase: B1H20_31465.
  Peptide => L-Proline. Peptide + H2O <=> L-Proline + Peptide (R00135, EC 3.4.11.5). Catalysed by proline iminopeptidase: B1H20_14125.

Other genes on the map
  B1H20_10900: agmatinase [K25365; EC 3.5.3.7, 3.5.3.10]

This pathway is Arginine and proline metabolism - Streptomyces violaceoruber.
KEGG pathway svu00330
Class: Metabolism > Amino acid metabolism

Modules complete in this genome
  Proline biosynthesis, glutamate => proline (M00015)
  Proline degradation, proline => glutamate (M00970)
  Proline metabolism (M00972)
